Spermidine biosynthesis in Micromonospora endolithica

Class: Amine and polyamine biosynthesis. Proteins placed by automatic annotation (unreviewed entries).

Sub-pathway: spermidine from putrescine
Step 1 of 1: spermidine synthase (EC 2.5.1.16). Genes: speE (D7223_16315, A0A3A9ZDV4)
  S-adenosyl 3-(methylsulfanyl)propylamine + putrescine = S-methyl-5'-thioadenosine + spermidine + H(+) [RHEA:12721]
